Glycosylphosphatidylinositol (GPI)-anchor biosynthesis - Carettochelys insculpta (pitted-shelled turtle)
KEGG pathway ciz00563
Organism: Carettochelys insculpta (pitted-shelled turtle) (Eukaryotes > Animals > Reptiles > Testudines)
Projected from a reference pathway through KEGG orthologs, so not all of it need apply to this organism.
Only part of this genome's gene assignments is listed here.
Class: Metabolism > Glycan biosynthesis and metabolism

Cell surface proteins can be attached to the cell membrane via the glycolipid structure called glycosylphosphatidylinositol (GPI) anchor. Hundreds of GPI-anchored proteins have been identified in many eukaryotes ranging from protozoa and fungi to mammals. All protein-linked GPI anchors share a common core structure, characterized by the substructure Man (a1-4) GlcN (a1-6) myo-inositol-1P-lipid. Biosynthesis of GPI anchors proceeds in three stages: (i) preassembly of a GPI precursor in the ER membrane, (ii) attachment of the GPI to the C-terminus of a newly synthesized protein in the lumen of the ER, and (iii) lipid remodeling and/or carbohydrate side-chain modifications in the ER and the Golgi. Defects of GPI anchor biosynthesis gene result in a genetic disorder, paroxysmal nocturnal hemoglobinuria.

GPI-anchor remodeling (module M00983, complete in this genome):
1) C22970 => C22971. C22970 + H2O <=> C22971 + Hexadecanoic acid (R13398, EC 3.-.-.-). Catalysed by GPI inositol-deacylase: PGAP1 (142016811).
2) C22971 => C22963. C22971 + H2O <=> C22963 + Ethanolamine phosphate (R13399, EC 3.1.-.-). Catalysed by ethanolamine phosphate phosphodiesterase: MPPE1 (142009415).
3) C22963 => C22964. C22963 + H2O <=> C22964 + Unsaturated fatty acid (R13394, EC 3.1.1.-). Catalysed by post-GPI attachment to proteins factor 3: PGAP3 (142002515).
4) C22964 => C22965. C22964 + Stearoyl-CoA <=> C22965 + CoA (R13396, EC 2.3.1.-). Catalysed by post-GPI attachment to proteins factor 2: PGAP2 (142003506).

GPI-anchor biosynthesis, core oligosaccharide (module M00065, partly present):
1) 1-Phosphatidyl-D-myo-inositol => (GlcNAc)1 (Ino-P)1. UDP-N-acetyl-D-glucosamine + 1-Phosphatidyl-D-myo-inositol <=> UDP + G00143 (R05916, EC 2.4.1.198). Catalysed by phosphatidylinositol N-acetylglucosaminyltransferase subunit A: PIGA (142012656); phosphatidylinositol N-acetylglucosaminyltransferase subunit H: PIGH (142014536); phosphatidylinositol N-acetylglucosaminyltransferase subunit C: PIGC (142018058); phosphatidylinositol N-acetylglucosaminyltransferase subunit Q: PIGQ (142021552); phosphatidylinositol N-acetylglucosaminyltransferase subunit P: PIGP (142014149); dolichol phosphate-mannose biosynthesis regulatory protein: DPM2 (142023997); phosphatidylinositol N-acetylglucosaminyltransferase subunit Y: PIGY (142012799).
2) (GlcNAc)1 (Ino-P)1 => (GlcN)1 (Ino-P)1. G00143 + H2O <=> G00144 + Acetate (R05917, EC 3.5.1.89). Catalysed by N-acetylglucosaminylphosphatidylinositol deacetylase: PIGL (142022931).
3) (GlcN)1 (Ino-P)1 => (GlcN)1 (Ino(acyl)-P)1. Reaction R05918.
4) (GlcN)1 (Ino(acyl)-P)1 => (GlcN)1 (Ino(acyl)-P)1 (Man)1. Dolichyl phosphate D-mannose + G00145 <=> Dolichyl phosphate + G00146 (R05919, EC 2.4.1.-). Catalysed by GPI mannosyltransferase 1 subunit M: PIGM (142010327); GPI mannosyltransferase 1 subunit X: PIGX (142018292).
5) (GlcN)1 (Ino(acyl)-P)1 (Man)1 <=> (GlcN)1 (Ino(acyl)-P)1 (Man)2. G00146 + Dolichyl phosphate D-mannose <=> G13128 + Dolichyl phosphate (R12350, EC 2.4.1.-). Catalysed by GPI mannosyltransferase 2: PIGV (142001164).
6) (GlcN)1 (Ino(acyl)-P)1 (Man)2 <=> (GlcN)1 (Ino(acyl)-P)1 (Man)2 (EtN)1 (P)1. G13128 + Phosphatidylethanolamine <=> G00148 + 1,2-Diacyl-sn-glycerol (R12351, EC 2.7.-.-). Catalysed by GPI ethanolamine phosphate transferase 1: PIGN (142008681).
7) (GlcN)1 (Ino(acyl)-P)1 (Man)2 (EtN)1 (P)1 => (GlcN)1 (Ino(acyl)-P)1 (Man)3 (EtN)1 (P)1. Dolichyl phosphate D-mannose + G00148 <=> Dolichyl phosphate + G00149 (R05922, EC 2.4.1.-). Catalysed by GPI mannosyltransferase 3: PIGB (142019682).
8) (GlcN)1 (Ino(acyl)-P)1 (Man)3 (EtN)1 (P)1 => (GlcN)1 (Ino(acyl)-P)1 (Man)3 (EtN)2 (P)2. Phosphatidylethanolamine + G00149 <=> 1,2-Diacyl-sn-glycerol + G13044 (R08107, EC 2.7.-.-). Catalysed by GPI ethanolamine phosphate transferase 2/3 subunit F: PIGF (142010960).
9) (GlcN)1 (Ino(acyl)-P)1 (Man)3 (EtN)2 (P)2 => (GlcN)1 (Ino(acyl)-P)1 (Man)3 (EtN)3 (P)3. Phosphatidylethanolamine + G13044 <=> 1,2-Diacyl-sn-glycerol + G13152 (R12702, EC 2.7.-.-). Catalysed by GPI ethanolamine phosphate transferase 2/3 subunit F: PIGF; ethanolamine phosphate transferase 2 subunit G: PIGG (142013331).

Further reactions:
  (GlcN)1 (Ino-P)1 => 6-(alpha-D-glucosaminyl)-1D-myo-inositol. G00144 + H2O <=> 6-(alpha-D-glucosaminyl)-1D-myo-inositol + Phosphatidate (R06623, EC 3.1.4.50). Catalysed by glycosylphosphatidylinositol phospholipase D: GPLD1 (142009469).
  Dolichyl phosphate D-mannose + (GlcN)1 (Ino(acyl)-P)1 (Man)3 (EtN)1 (P)1 => (GlcN)1 (Ino(acyl)-P)1 (Man)4 (EtN)1 (P)1. Dolichyl phosphate D-mannose + G00149 <=> Dolichyl phosphate + G00140 (R07129, EC 2.4.1.-). Catalysed by GPI mannosyltransferase 4: PIGZ (142018279).
  (GlcN)1 (Ino(acyl)-P)1 (Man)4 (EtN)1 (P)1 + Phosphatidylethanolamine => (GlcN)1 (Ino(acyl)-P)1 (Man)4 (EtN)2 (P)2. Phosphatidylethanolamine + G00140 <=> 1,2-Diacyl-sn-glycerol + G00141 (R05923, EC 2.7.-.-). Catalysed by GPI ethanolamine phosphate transferase 2/3 subunit F: PIGF.
  (GlcN)1 (Ino(acyl)-P)1 (Man)4 (EtN)2 (P)2 + Phosphatidylethanolamine => (GlcN)1 (Ino(acyl)-P)1 (Man)4 (EtN)3 (P)3. Phosphatidylethanolamine + G00141 <=> 1,2-Diacyl-sn-glycerol + G00151 (R05924, EC 2.7.-.-). Catalysed by GPI ethanolamine phosphate transferase 2/3 subunit F: PIGF; ethanolamine phosphate transferase 2 subunit G: PIGG.
  C22972 => Hexadecanoic acid + C22966. C22972 + H2O <=> C22966 + Hexadecanoic acid (R12687, EC 3.-.-.-). Catalysed by GPI inositol-deacylase: PGAP1.
  C22966 => C22967. C22966 + H2O <=> C22967 + Unsaturated fatty acid (R13395, EC 3.1.1.-). Catalysed by post-GPI attachment to proteins factor 3: PGAP3.
  (GlcN)1 (Man)3 (EtN)2 (P)2 (protein)1 (Ino-P)1 => (GalNAc)1 (GlcN)1 (Man)3 (EtN)2 (P)2 (protein)1 (Ino-P)1. UDP-N-acetyl-D-galactosamine + G13046 <=> UDP + G13350 (R13390). Catalysed by post-GPI attachment to proteins factor 4: PGAP4 (142013362).
  (GalNAc)1 (GlcN)1 (Man)3 (EtN)2 (P)2 (protein)1 (Ino-P)1 => (Gal)1 (GalNAc)1 (GlcN)1 (Man)3 (EtN)2 (P)2 (protein)1 (Ino-P)1. UDP-D-galactose + G13350 <=> UDP + G13351 (R13391, EC 2.4.1.62). Catalysed by ganglioside galactosyltransferase: B3GALT4 (142024705).

Other genes on the map:
  GPAA1 (142009006): GPI-anchor transamidase subunit GAA1 [K05289]
  PIGK (142017710): GPI-anchor transamidase subunit K [K05290]
  PIGS (142022994): GPI-anchor transamidase subunit S [K05291]
  PIGT (142022049): GPI-anchor transamidase subunit T [K05292]
  PIGU (142022097): GPI-anchor transamidase subunit U [K05293]

Modules complete in this genome:
  GPI-anchor remodeling (M00983)
